Pathway: Mismatch repair - Burkholderia glumae BGR1
KEGG pathway bgl03430
Organism: Burkholderia glumae BGR1 (Prokaryotes > Bacteria > Betaproteobacteria > Burkholderia)
The steps and any description are KEGG's general ones. This genome's genes are matched to them by orthology.
Class: Genetic Information Processing > Replication and repair

DNA mismatch repair (MMR) is a highly conserved biological pathway that plays a key role in maintaining genomic stability. MMR corrects DNA mismatches generated during DNA replication, thereby preventing mutations from becoming permanent in dividing cells. MMR also suppresses homologous recombination and was recently shown to play a role in DNA damage signaling. Defects in MMR are associated with genome-wide instability, predisposition to certain types of cancer including HNPCC, resistance to certain chemotherapeutic agents, and abnormalities in meiosis and sterility in mammalian systems. The Escherichia coli MMR pathway has been extensively studied and is well characterized. In E. coli, the mismatch-activated MutS-MutL-ATP complex licenses MutH to incise the nearest unmethylated GATC sequence. UvrD and an exonuclease generate a gap. This gap is filled by pol III and DNA ligase. The GATC sites are then methylated by Dam. Several human MMR proteins have been identified based on their homology to E. coli MMR proteins. These include human homologs of MutS and MutL. Although E. coli MutS and MutL proteins are homodimers, human MutS and MutL homologs are heterodimers. The role of hemimethylated dGATC sites as a signal for strand discrimination is not conserved from E. coli to human. Human MMR is presumed to be nick-directed in vivo, and is thought to discriminate daughter and template strands using a strand-specific nick.

Genes:
bglu_1g24330: DNA mismatch repair protein MutS [K03555]
bglu_1g06450: DNA mismatch repair protein MutL [K03572]
bglu_1g21890: DNA helicase II [K03657; EC 5.6.2.4]
bglu_4p0740: pathogenesis-like protein [K03657; EC 5.6.2.4]
bglu_1g29080: Exodeoxyribonuclease VII large subunit [K03601; EC 3.1.11.6]
bglu_2g15960: Exodeoxyribonuclease VII small subunit [K03602; EC 3.1.11.6]
bglu_1g24600: Putative single-stranded-DNA-specific exonuclease [K07462; EC 3.1.-.-]
bglu_1g31070: Single-strand DNA-binding protein [K03111]
bglu_1g26540: DNA polymerase III subunit alpha [K02337; EC 2.7.7.7]
bglu_1g00020: DNA polymerase III, beta subunit [K02338; EC 2.7.7.7]
bglu_1g14350: DNA polymerase III, subunits gamma and tau [K02343; EC 2.7.7.7]
bglu_1g05480: DNA polymerase III subunit delta [K02340; EC 2.7.7.7]
bglu_1g13800: DNA polymerase III subunit delta' [K02341; EC 2.7.7.7]
bglu_1g08370: Exonuclease, DNA polymerase III, epsilon subunit family/GIY-YIG catalytic domain-containing protein [K02342; EC 2.7.7.7]
bglu_1g11290: DNA polymerase III subunit epsilon [K02342; EC 2.7.7.7]
bglu_1g28290: DNA polymerase III subunit chi [K02339; EC 2.7.7.7]
bglu_1g12650: DNA ligase, NAD-dependent [K01972; EC 6.5.1.2]
bglu_1g17110: D12 class N6 adenine-specific DNA methyltransferase [K06223; EC 2.1.1.72]
bglu_1g20230: DNA adenine methylase [K06223; EC 2.1.1.72]
bglu_1g27050: DNA adenine methylase [K06223; EC 2.1.1.72]
